Organism: Cucumis sativus L.
Source: MapMan bin assignment (PLAZA 5.0)

ALA-ALIS flippase complex (13):
CsaV3_7G034680, CsaV3_4G027210, CsaV3_6G051940, CsaV3_7G005820, CsaV3_5G032080, CsaV3_6G004510, CsaV3_1G006390, CsaV3_2G010880, CsaV3_6G004500, CsaV3_1G006380, CsaV3_3G018000, CsaV3_6G013450, CsaV3_5G033790

Scramblase (1):
CsaV3_4G004510

MapMan bin: Lipid metabolism > lipid trafficking > endoplasmic reticulum-plastid lipid transfer > phospholipid transverse translocation
Identifier: 5.8.2.1
Parent bin: Lipid metabolism > lipid trafficking > endoplasmic reticulum-plastid lipid transfer
Child terms with annotated genes: Lipid metabolism > lipid trafficking > endoplasmic reticulum-plastid lipid transfer > phospholipid transverse translocation > ALA-ALIS flippase complex (13); Lipid metabolism > lipid trafficking > endoplasmic reticulum-plastid lipid transfer > phospholipid transverse translocation > phospholipid scramblase (1)
